A KEGG organism pathway
Organism: Paenibacillus sabinae (Prokaryotes > Bacteria > Bacilli > Paenibacillus)
Genes are placed on KEGG's reference pathway by orthology. The organism may not use every step.

[Genes]
PSAB_08530: hypothetical protein [K16710]
PSAB_22405: glycosyl transferase family protein [K02851; EC 2.7.8.33, 2.7.8.35]
PSAB_02835: Serine acetyltransferase [K00640; EC 2.3.1.30]
PSAB_21775: serine O-acetyltransferase [K00640; EC 2.3.1.30]

This pathway is Exopolysaccharide biosynthesis - Paenibacillus sabinae.
KEGG pathway psab00543
Class: Metabolism > Glycan biosynthesis and metabolism
